Tryptophan biosynthesis

Organism: Corymbia citriodora
Source: Plant Reactome R-CCI-1119494; GO: L-tryptophan biosynthetic process (GO:0000162)

Inferred computationally, by protein orthology, from the curated rice pathway; names of forms and residue numbers follow that pathway's proteins.

Part of: Amino acid biosynthesis

Steps in order:

(1) Anthranilate synthase
Equation: L-Gln + chorismate -> L-Glu + PYR + anthranilate
Location: chloroplast
Catalyst: anthranilate synthase, anthranilate synthase activity (EC 4.1.3.27)
Where:
  L-Gln = L-glutamine zwitterion
  chorismate = chorismic acid
  L-Glu = L-glutamate(1-)
  PYR = pyruvate
  anthranilate = anthranilic acid
  anthranilate synthase = complex of Homologues of anthranilate synthase alpha-subunit (Os03g0264400), Homologues of anthranilate synthase beta-subunit 1 (Os04g0463500)
  Homologues of anthranilate synthase alpha-subunit (Os03g0264400) = any of gene-BT93_H3666, gene-BT93_E1042
  Homologues of anthranilate synthase beta-subunit 1 (Os04g0463500) = any of gene-BT93_A0220, gene-BT93_A0221
Leads to: step 2

(2) Anthranilate phosphoribosyltransferase
Equation: PRPP + anthranilate -> N-(5'-phosphoribosyl)-anthranilate + PPi
Location: chloroplast
Catalyst: anthranilate phosphoribosyltransferase, anthranilate phosphoribosyltransferase activity (EC 2.4.2.18)
Where:
  PRPP = 5-O-phosphono-alpha-D-ribofuranosyl diphosphate
  N-(5'-phosphoribosyl)-anthranilate = N-(5-phospho-beta-D-ribosyl)anthranilic acid
  anthranilate phosphoribosyltransferase = any of gene-BT93_H1880, gene-BT93_B0070
Leads to: step 3

(3) Phosphoribosylanthranilate isomerase
Equation: N-(5'-phosphoribosyl)-anthranilate -> 1-(o-carboxyphenylamino)-1'-deoxyribulose-5'-phosphate
Location: chloroplast
Catalyst: gene-BT93_J0636, phosphoribosylanthranilate isomerase activity (EC 5.3.1.24)
Where:
  1-(o-carboxyphenylamino)-1'-deoxyribulose-5'-phosphate = 1-(2-carboxyphenylamino)-1-deoxy-D-ribulose 5-phosphate
Leads to: step 4

(4) indole-3-glycerol-phosphate synthase
Equation: 1-(o-carboxyphenylamino)-1'-deoxyribulose-5'-phosphate -> CO2 + H2O + indole-3-glycerol-phosphate
Location: chloroplast
Catalyst: gene-BT93_H1291, indole-3-glycerol-phosphate synthase activity (EC 4.1.1.48)
Where:
  indole-3-glycerol-phosphate = 1-C-(indol-3-yl)glycerol 3-phosphate
Leads to: step 5

(5) Indole-3-glycerol-phosphate lyase
Equation: indole-3-glycerol-phosphate -> D-glyceraldehyde-3-phosphate + indole
Location: chloroplast
Catalyst: tryptophan synthase, indole-3-glycerol-phosphate lyase activity (EC 4.1.2.8)
Where:
  D-glyceraldehyde-3-phosphate = glyceraldehyde 3-phosphate
  indole = 1H-indole
  tryptophan synthase = complex of gene-BT93_G0398, tryptophan synthase beta subunit
  tryptophan synthase beta subunit = any of gene-BT93_H1753, gene-BT93_J1805
Leads to: step 6

(6) Tryptophan synthase
Equation: L-Ser + indole -> H2O + L-Trp
Location: chloroplast
Catalyst: tryptophan synthase, tryptophan synthase activity (EC 4.2.1.20)
Where:
  L-Ser = L-serine zwitterion
  L-Trp = L-tryptophan zwitterion

Genes (11): gene-BT93_A0220, gene-BT93_A0221, gene-BT93_B0070, gene-BT93_E1042, gene-BT93_G0398, gene-BT93_H1291, gene-BT93_H1753, gene-BT93_H1880, gene-BT93_H3666, gene-BT93_J0636, gene-BT93_J1805